A KEGG organism pathway
Organism: Methylomonas koyamae (Prokaryotes > Bacteria > other Gammaproteobacteria > Methylomonas)
Projected from a reference pathway through KEGG orthologs, so not all of it need apply to this organism.

## Reactions
* 5-Oxopentanoate <=> Glutarate. 5-Oxopentanoate + NAD+ + H2O <=> Glutarate + NADH + H+ (R02401, EC 1.2.1.20). Catalysed by succinate-semialdehyde dehydrogenase / glutarate-semialdehyde dehydrogenase: MKLM6_3578.
* [Dihydrolipoyllysine-residue succinyltransferase] S-glutaryldihydrolipoyllysine => Glutaryl-CoA. Glutaryl-CoA + Enzyme N6-(dihydrolipoyl)lysine <=> CoA + [Dihydrolipoyllysine-residue succinyltransferase] S-glutaryldihydrolipoyllysine (R02571, EC 2.3.1.61). Catalysed by 2-oxoglutarate dehydrogenase E2 component (dihydrolipoamide succinyltransferase): MKLM6_2472.
* Enzyme N6-(dihydrolipoyl)lysine => Enzyme N6-(lipoyl)lysine. Enzyme N6-(dihydrolipoyl)lysine + NAD+ <=> Enzyme N6-(lipoyl)lysine + NADH + H+ (R07618, EC 1.8.1.4). Catalysed by dihydrolipoyl dehydrogenase: MKLM6_0165.
* D-Lysine <=> 6-Amino-2-oxohexanoate. D-Lysine + 2-Oxo acid <=> 6-Amino-2-oxohexanoate + D-Amino acid (R02851, EC 2.6.1.21). Catalysed by D-alanine transaminase: MKLM6_3068.

Name of this pathway: Lysine degradation - Methylomonas koyamae
KEGG pathway mko00310
Class: Metabolism > Amino acid metabolism
